# Protein modification > targeting peptide maturation

Organism: Solanum lycopersicum
Source: MapMan bin assignment (MapMan store resource 539)

Protein modification > targeting peptide maturation > endomembrane system (20):
LOC101255908, LOC101263777, Solyc10g081230, LOC101252720, LOC101263503, LOC101254520, LOC101258684, Solyc06g016760, LOC101252708, Solyc04g072110, LOC101259808, LOC101261270, Solyc03g005740, LOC101260768, LOC101255676, LOC101247955, LOC101249370, LOC101252725, LOC101262891, LOC101253359

Protein modification > targeting peptide maturation > mitochondrion (11):
- LOC101249291 (uncharacterized LOC101249291)
- LOC101249800 (mitochondrial intermediate peptidase, mitochondrial)
- LOC101250549 (presequence protease 1, chloroplastic/mitochondrial-like)
- LOC101254340 (intermediate cleaving peptidase 55, mitochondrial)
- LOC101262892 (mitochondrial-processing peptidase subunit alpha)
- LOC101266091 (mitochondrial ATP-independent inner membrane protease subunit 1a)
- LOC101268198 (uncharacterized LOC101268198)
- Solyc01g009443
- Solyc02g070870
- Solyc02g088700
- Solyc05g012480

Protein modification > targeting peptide maturation > plastid (9):
LOC101250277, LOC101255215, LOC101257542, LOC101262797, LOC101263173, LOC101267880, Solyc02g071190, Solyc04g079550, Solyc06g019200

Identifier: 18.11
Parent bin: Protein modification
Child terms with annotated genes: Protein modification > targeting peptide maturation > endomembrane system (20); Protein modification > targeting peptide maturation > mitochondrion (11); Protein modification > targeting peptide maturation > plastid (9)
